Organism: Elaeis guineensis
Source: OilpalmCyc enzyme list, placed on PMN pathways by enzyme name (computationally predicted pathway/genome database)

Steps:
1. protoheme + 3 dioxygen + 6 reduced ferredoxin [iron-sulfur] cluster + 8 H+ => biliverdin-IX-α + Fe2+ + carbon monoxide + 6 oxidized ferredoxin [iron-sulfur] cluster + 3 H2O (EC 1.14.15.20)
   enzyme: heme oxygenase, encoded by p5.00_sc00220_p0003, p5.00_sc00001_p0905, p5.00_sc00039_p0008
2. biliverdin-IX-α + 2 reduced ferredoxin [iron-sulfur] cluster + 2 H+ => (3Z)-phytochromobilin + 2 oxidized ferredoxin [iron-sulfur] cluster (EC 1.3.7.4)
   enzyme: phytochromobilin:ferredoxin oxidoreductase, encoded by p5.00_sc00061_p0099
3. (3Z)-phytochromobilin => (3E)-phytochromobilin (EC 5.2.1)
   no enzyme is linked to this step in the database

Genes (4): p5.00_sc00220_p0003, p5.00_sc00001_p0905, p5.00_sc00039_p0008, p5.00_sc00061_p0099

Pathway name: phytochromobilin biosynthesis

Identifier: PWY-7170
Pathway class: Cofactor, Carrier, and Vitamin Biosynthesis
Linked pathways: protoheme -> heme b biosynthesis I (aerobic)
Evidence in the reference record: experimental
References: PMID 16428602

Summary (from the reference record of this pathway):
Phytochromes are photoreceptors that respond to red and far-red light in photosynthetic organisms. Phytochromes are dimeric proteins with each monomer covalently attached with a bilin chromophore [PMID 16387836, 20534495]. The plant bilin chromophore (3E)-phytochromobilin is synthesized from heme in the chloroplast. The assembly of phytochrome occurs in the cytoplasm. The committed step in phytochromobilin biosynthesis is catalyzed by heme oxygenase (HO). Although HOs with other regiospecificities were known from bacteria and insects, the Arabidopsis HOs were shown to only produce biliverdin (BV) IXalpha isomer from heme [PMID 19860740]. BV is subsequently reduced in plants to (3Z)- and (3E)-phytochromobilin [PMID 7744741]. It's not clear whether the isomerization of (3Z) to (3E)-phytochromobilin is enzyme catalyzed or spontaneous. Different BV reductases with unique double bond specificities found in different organisms divert BV to distinct end products, such as bilirubin in mammals, phycocyanobilin and phycoerythrobilin in cyanobacteria and red algae, and phytochromobilin in plants and green algae [PMID 11283349].
